Organism: Mycolicibacterium insubricum. Proteins placed by automatic annotation (unreviewed entries).

Member: glucose-1-phosphate adenylyltransferase (EC 2.7.7.27). Genes: glgC (BST26_02140, A0A1X0DP08)
  alpha-D-glucose 1-phosphate + ATP + H(+) = ADP-alpha-D-glucose + diphosphate [RHEA:12120]
Member: maltokinase (EC 2.7.1.175). Genes: BST26_16420 (A0A1X0D3X7)
  D-maltose + ATP = alpha-maltose 1-phosphate + ADP + H(+) [RHEA:31915]
Other members. Genes: glgB (BST26_19635, A0A1X0CXW2)

Pathway: glycogen biosynthesis (glycan biosynthesis) in Mycolicibacterium insubricum.
